One subsystem of Path2Models BMID000000141105, a genome-scale metabolic model of Trichophyton verrucosum (strain HKI 0517): 3 reactions and 4 genes.
The model assigns no subsystems; reactions are grouped by the KEGG pathway of their KEGG reaction, so a group may be only a fragment of its pathway. Arrows are two-way because the pipeline did not curate directions.

1. MNXR48822_i, EC 2.4.1.109
   Dolichyl phosphate D-mannose + Protein serine <-> MNXM7893 + Dolichyl phosphate  (intracellular)
   Genes: TRV_00575 or TRV_02022 or TRV_05484
   KEGG R07620

2. MNXR61090_i, EC 2.4.1.-
   GDP(2-) + MNXM9253 <-> MNXM7893 + GDP-alpha-D-mannose  (intracellular)
   Genes: TRV_02533
   KEGG R09300

3. MNXR61091_i, EC 2.4.1.-
   GDP-alpha-D-mannose + MNXM9253 <-> GDP(2-) + MNXM9337  (intracellular)
   Genes: TRV_02533
   KEGG R09301

Genes: TRV_02533, TRV_00575, TRV_02022, TRV_05484

Subsystem: Other types of O-glycan biosynthesis